Enterobactin biosynthesis in Fuscibacter oryzae

Class: Siderophore biosynthesis. Proteins placed by automatic annotation (unreviewed entries).

Other members. Genes: JI744_08915 (A0A8J7MRF7)
